Organism: Granulicella tundricola MP5ACTX9, genome GCF_000178975.2 (Acidobacteriota); 10 of 16 orthologous groups of one pathway present.

- RsmA, 16S rRNA A1518 and A1519 N6-dimethyltransferase RsmA/KsgA/DIM1 (COG0030; EC 2.1.1.182): ACIX9_RS11920 (WP_013580743.1, 271 aa)
  adenosine(1518)/adenosine(1519) in 16S rRNA + 4 S-adenosyl-L-methionine = N(6)-dimethyladenosine(1518)/N(6)-dimethyladenosine(1519) in 16S rRNA + 4 S-adenosyl-L-homocysteine + 4 H(+)
- RsmB, 16S rRNA C967 or C1407 C5-methylase, RsmB/RsmF family (COG0144; EC 2.1.1.176): ACIX9_RS05690 (WP_013579522.1, 459 aa)
  cytidine(967) in 16S rRNA + S-adenosyl-L-methionine = 5-methylcytidine(967) in 16S rRNA + S-adenosyl-L-homocysteine + H(+)
- RsmD, 16S rRNA G966 N2-methylase RsmD (COG0742; EC 2.1.1.171): ACIX9_RS14250 (WP_013581193.1, 203 aa)
  guanosine(966) in 16S rRNA + S-adenosyl-L-methionine = N(2)-methylguanosine(966) in 16S rRNA + S-adenosyl-L-homocysteine + H(+)
- RsmE, 16S rRNA U1498 N3-methylase RsmE (COG1385; EC 2.1.1.193): ACIX9_RS06420 (WP_013579669.1, 255 aa)
  uridine(1498) in 16S rRNA + S-adenosyl-L-methionine = N(3)-methyluridine(1498) in 16S rRNA + S-adenosyl-L-homocysteine + H(+)
- RsmG, 16S rRNA G527 N7-methylase RsmG (COG0357; EC 2.1.1.170): ACIX9_RS18820 (WP_013582083.1, 207 aa)
  guanosine(527) in 16S rRNA + S-adenosyl-L-methionine = N(7)-methylguanosine(527) in 16S rRNA + S-adenosyl-L-homocysteine
- RmsH, 16S rRNA C1402 N4-methylase RsmH (COG0275; EC 2.1.1.199): ACIX9_RS13575 (WP_013581060.1, 297 aa)
  cytidine(1402) in 16S rRNA + S-adenosyl-L-methionine = N(4)-methylcytidine(1402) in 16S rRNA + S-adenosyl-L-homocysteine + H(+)
- RsmI, 16S rRNA C1402 (ribose-2'-O) methylase RsmI (COG0313; EC 2.1.1.198): ACIX9_RS14240 (WP_013581191.1, 292 aa)
  cytidine(1402) in 16S rRNA + S-adenosyl-L-methionine = 2'-O-methylcytidine(1402) in 16S rRNA + S-adenosyl-L-homocysteine + H(+)
- RimM, 16S rRNA maturation factor RimM (COG0806): ACIX9_RS10640 (WP_157477481.1, 208 aa)
- RsuA, 16S rRNA U516 or 23S rRNA U2605 pseudouridylate synthase RsuA (COG1187; EC 5.4.99.19): ACIX9_RS02805 (WP_013578962.1, 312 aa)
  uridine(516) in 16S rRNA = pseudouridine(516) in 16S rRNA
- YbeY, 16S rRNA maturation RNase YbeY (COG0319): ACIX9_RS14825 (WP_013581308.1, 155 aa)
Not found in this genome: RsmC (COG2813), IMP4 (COG2136), Nop10 (COG2260), Tsr3 (COG2042), GAR1 (COG3277), RlmE (COG0293)

Pathway or system: 16S rRNA modification.
